Propanoate metabolism in Nitratiruptor sp. SB155-2
Subsystem of KBase model GCF_000010325.1, a genome-scale metabolic model of Nitratiruptor sp. SB155-2. It holds 3 reactions and 1 gene.
The model file names no subsystems; reactions are grouped by the subsystem or pathway that their identifiers have in BiGG, VMH, KEGG or MetaCyc, so a group may be only a fragment of its pathway.

1. ATP:propanoate adenylyltransferase, EC 6.2.1.1, 6.2.1.17
   PPi + Propionyladenylate -> ATP + Propionate  (cytosol)
   Genes: NIS_RS02890
   KEGG R01354

2. Propanoate:CoA ligase (ADP-forming), EC 6.2.1.13
   ATP + CoA + Propionate <-> ADP + Phosphate + Propionyl-CoA  (cytosol)
   Genes: NIS_RS02890
   KEGG R00920

3. Propionyladenylate:CoA propionyltransferase, EC 6.2.1.1, 6.2.1.17
   CoA + Propionyladenylate -> AMP + H+ + Propionyl-CoA  (cytosol)
   Genes: NIS_RS02890
   KEGG R00926